Organism: Amphiplicatus metriothermophilus. Proteins placed by automatic annotation (unreviewed entries).

Sub-pathway: glutathione from L-cysteine and L-glutamate
Step 2 of 2: glutathione synthase (EC 6.3.2.3). Genes: gshB (SAMN06297382_0464, A0A239PKX8)
  gamma-L-glutamyl-L-cysteine + glycine + ATP = glutathione + ADP + phosphate + H(+) [RHEA:13557]

Pathway: glutathione biosynthesis (sulfur metabolism) in Amphiplicatus metriothermophilus.
